MapMan bin: Cell cycle organisation > mitosis and meiosis > meiotic recombination > meiotic double strand break initiation > accessory protein (PRD1/MEI1)
Species: Ananas comosus
Database: MapMan bin assignment (PLAZA 5.0)
Identifier: 13.3.5.2.2
Parent bin: Cell cycle organisation > mitosis and meiosis > meiotic recombination > meiotic double strand break initiation

Genes assigned to this bin (1):
- Aco021409
